AMP biosynthesis via salvage pathway in Acetobacter pasteurianus

Class: Purine metabolism. Proteins placed by automatic annotation (unreviewed entries).

Sub-pathway: AMP from ADP
Step 1 of 1: adenylate kinase (EC 2.7.4.3). Genes: adk (APE01nite_01340, A0A4Y3TTA0)
  AMP + ATP = 2 ADP [RHEA:12973]

Sub-pathway: AMP from adenine
Step 1 of 1: adenine phosphoribosyltransferase (EC 2.4.2.7). Genes: apt (APE01nite_11120, A0A4Y3TX40)
  AMP + diphosphate = 5-phospho-alpha-D-ribose 1-diphosphate + adenine [RHEA:16609]
